One subsystem of AGORA2 Bacteroides uniformis ERR2230141, a genome-scale metabolic model of Bacteroides uniformis ERR2230141, version 2.01: 15 reactions and 20 genes.

- D-Fructose 1-phosphate <-> Dihydroxyacetone phosphate + D-Glyceraldehyde in the cytosol. D-Fructose 1-Phosphate D-Glyceraldehyde-3-Phosphate-Lyase (EC 4.1.2.13), encoded by ERR2230141.contigs.RAST.CDS.2660. Rhea 30854; KEGG R02568; MetaNetX MNXR99460.
- L-Rhamnulose 1-phosphate <-> Dihydroxyacetone phosphate + (S)-lactaldehyde in the cytosol. Rhamnulose-1-phosphate aldolase (EC 4.1.2.19), encoded by ERR2230141.contigs.RAST.CDS.3698. MetaNetX MNXR84117.
- L-fucose <-> L-fuculose in the cytosol. L-fucose isomerase (EC 5.3.1.25), encoded by ERR2230141.contigs.RAST.CDS.25. MetaNetX MNXR2192.
- ATP + D-Mannose -> ADP + H+ + D-Mannose 6-phosphate in the cytosol. Hexokinase (D-Mannose:ATP) (EC 2.7.1.1, 2.7.1.7), no gene assigned. Rhea 11031; KEGG R01326; MetaNetX MNXR95795.
- D-Mannose 6-phosphate <-> D-Fructose 6-phosphate in the cytosol. Mannose-6-Phosphate Isomerase (EC 5.3.1.8), encoded by ERR2230141.contigs.RAST.CDS.2548. KEGG R01819; MetaNetX MNXR101382.
- D-Mannose 1-phosphate <-> D-Mannose 6-phosphate in the cytosol. Phosphomannomutase (EC 5.4.2.8), encoded by ERR2230141.contigs.RAST.CDS.1290. Rhea 11143; KEGG R01818; MetaNetX MNXR101729.
- GDP + H+ + D-Mannose 1-phosphate -> GDP-alpha-D-mannose(2-) + phosphate in the cytosol. Mannose-1-Phosphate Guanylyltransferase (GDP) (EC 2.7.7.22), encoded by ERR2230141.contigs.RAST.CDS.2726. Rhea 12908; KEGG R00883; MetaNetX MNXR101376.
- GDP-alpha-D-mannose(2-) -> GDP-4-dehydro-6-deoxy-alpha-D-mannose(2-) + H2O in the cytosol. GDP-D-Mannose Dehydratase (EC 4.2.1.47), encoded by ERR2230141.contigs.RAST.CDS.149 or ERR2230141.contigs.RAST.CDS.1234. Rhea 23823; KEGG R00888; MetaNetX MNXR100377.
- GDP-4-dehydro-6-deoxy-alpha-D-mannose(2-) + H+ + NADPH -> GDP-L-fucose(2-) + NADP+ in the cytosol. GDP-L-Fucose Synthase (EC 1.1.1.271), encoded by ERR2230141.contigs.RAST.CDS.1235 or ERR2230141.contigs.RAST.CDS.146. Rhea 18888; KEGG R05692; MetaNetX MNXR100108.
- H2O + mannotriose (beta-1,4) <-> D-Galactose + Melibiose in the cytosol. Alpha-galactosidase (EC 3.2.1.22), encoded by ERR2230141.contigs.RAST.CDS.764 or ERR2230141.contigs.RAST.CDS.3115 or ERR2230141.contigs.RAST.CDS.1656 or ERR2230141.contigs.RAST.CDS.1207 or ERR2230141.contigs.RAST.CDS.1655. MetaNetX MNXR79744.
- D-Psicose <-> D-Fructose in the cytosol. D-psicose 3-epimerase, no gene assigned.
- ATP + D-Fructose -> ADP + D-Fructose 6-phosphate + H+ in the cytosol. Hexokinase (D-Fructose:ATP) (EC 2.7.1.1, 2.7.1.4), encoded by ERR2230141.contigs.RAST.CDS.2860 or ERR2230141.contigs.RAST.CDS.1420. KEGG R00867; MetaNetX MNXR100614.
- D-glucose <-> D-Fructose in the cytosol. xylose isomerase (EC 5.3.1.5), encoded by ERR2230141.contigs.RAST.CDS.2187. MetaNetX MNXR93649.
- L-Rhamnose <-> L-Rhamnulose in the cytosol. L-rhamnose isomerase (EC 5.3.1.14), encoded by ERR2230141.contigs.RAST.CDS.3696. MetaNetX MNXR4630.
- ATP + L-Rhamnulose -> ADP + H+ + L-Rhamnulose 1-phosphate in the cytosol. rhamnulokinase (EC 2.7.1.5), encoded by ERR2230141.contigs.RAST.CDS.3695. MetaNetX MNXR4631.

Genes: ERR2230141.contigs.RAST.CDS.2660, ERR2230141.contigs.RAST.CDS.25, ERR2230141.contigs.RAST.CDS.1235, ERR2230141.contigs.RAST.CDS.146, ERR2230141.contigs.RAST.CDS.149, ERR2230141.contigs.RAST.CDS.1234, ERR2230141.contigs.RAST.CDS.2860, ERR2230141.contigs.RAST.CDS.1420, ERR2230141.contigs.RAST.CDS.2726, ERR2230141.contigs.RAST.CDS.2548, ERR2230141.contigs.RAST.CDS.764, ERR2230141.contigs.RAST.CDS.3115, ERR2230141.contigs.RAST.CDS.1656, ERR2230141.contigs.RAST.CDS.1207, ERR2230141.contigs.RAST.CDS.1655, ERR2230141.contigs.RAST.CDS.1290, ERR2230141.contigs.RAST.CDS.3696, ERR2230141.contigs.RAST.CDS.3695, ERR2230141.contigs.RAST.CDS.3698, ERR2230141.contigs.RAST.CDS.2187

Subsystem: Fructose and mannose metabolism